A KEGG organism pathway
Organism: Burkholderia dolosa (Prokaryotes > Bacteria > Betaproteobacteria > Burkholderia)
Derived from the reference map by orthology, which does not show that the pathway is active here.

Genes:
- AK34_4263: aspartate racemase family protein [K01779; EC 5.1.1.13]

This pathway is Nonribosomal peptide structures - Burkholderia dolosa.
KEGG pathway bdl01054
Class: Metabolism > Metabolism of terpenoids and polyketides
